Gut microbiome atlas model msp_1000: Terpenoid backbone biosynthesis
Organism: unclassified Barnesiellaceae (metagenomic species pangenome msp_1000)
15 reactions.
The model file names no subsystems; reactions are grouped by the subsystem or pathway that their identifiers have in BiGG, VMH, KEGG or MetaCyc, so a group may be only a fragment of its pathway.

1. (R)-Mevalonate:NAD+ oxidoreductase (CoA-acetylating), EC 1.1.1.88
   2 NAD + CoA + Mevalonic acid <-> 2 NADH + 2 H+ + HMG-CoA  (cytosol)

2. ATP:(R)-mevalonate 5-phosphotransferase, EC 2.7.1.36
   ATP + Mevalonic acid -> ADP + 5-phosphomevalonate  (cytosol)

3. ATP:(R)-5-phosphomevalonate phosphotransferase, EC 2.7.4.2
   ATP + 5-phosphomevalonate <-> ADP + 5-diphosphomevalonate  (cytosol)

4. ATP:(R)-5-diphosphomevalonate carboxy-lyase (dehydrating), EC 4.1.1.33
   ATP + 5-diphosphomevalonate -> ADP + Phosphate + CO2 + Isopentenyldiphosphate  (cytosol)

5. Isopentenyl-diphosphate delta3-delta2-isomerase, EC 5.3.3.2
   Isopentenyldiphosphate <-> DMAPP  (cytosol)

6. Dimethylallyl-diphosphate:isopentenyl-diphosphate, EC 2.5.1.1, 2.5.1.10, 2.5.1.29
   Isopentenyldiphosphate + DMAPP -> PPi + Geranyldiphosphate  (cytosol)

7. Geranyl-diphosphate:isopentenyl-diphosphate geranyltrans-transferase, EC 2.5.1.1, 2.5.1.10, 2.5.1.29
   Isopentenyldiphosphate + Geranyldiphosphate -> PPi + Farnesyldiphosphate  (cytosol)

8. trans,trans-Farnesyl-diphosphate:isopentenyl-diphosphate, EC 2.5.1.29
   Isopentenyldiphosphate + Farnesyldiphosphate -> PPi + Geranylgeranyl diphosphate  (cytosol)

9. decaprenyl synthase, EC 2.5.1.91
   7 Isopentenyldiphosphate + Farnesyldiphosphate -> 7 PPi + all trans Decaprenyl diphosphate  (cytosol)

10. di-trans,poly-cis-Decaprenyl-diphosphate:isopentenyl-diphosphate, EC 2.5.1.31
   7 Isopentenyldiphosphate + trans,trans,cis-Geranylgeranyl diphosphate -> 7 PPi + Bactoprenyl diphosphate  (cytosol)

11. ATP: 4-(Cytidine 5'-diphospho)-2-C-methyl-D-erythritol, EC 2.7.1.148
   ATP + 4--cytidine5-diphospho-2-C-methyl-D-erythritol <-> ADP + 2-phospho-4--cytidine5-diphospho-2-C-methyl-D-erythritol  (cytosol)

12. 2-Phospho-4-(cytidine 5'-diphospho)-2-C-methyl-D-erythritol, EC 4.6.1.12
   CMP + 2-C-methyl-D-erythritol2-4-cyclodiphosphate -> 2-phospho-4--cytidine5-diphospho-2-C-methyl-D-erythritol  (cytosol)

13. (E)-4-hydroxy-3-methylbut-2-en-1-yl-diphosphate:oxidized ferredoxinoxidoreductase (hydrating), EC 1.17.7.1
   2-C-methyl-D-erythritol2-4-cyclodiphosphate + 2 Reducedferredoxin <-> H2O + 1-Hydroxy-2-methyl-2-butenyl 4-diphosphate + 2 Oxidizedferredoxin  (cytosol)

14. isopentenyl-diphosphate:NAD(P)+ oxidoreductase, EC 1.17.1.2
   NADPH + H+ + 1-Hydroxy-2-methyl-2-butenyl 4-diphosphate -> H2O + NADP + Isopentenyldiphosphate  (cytosol)

15. 1-hydroxy-2-methyl-2-(E)-butenyl 4-diphosphate reductase (dmpp), EC 1.17.1.2
   NADH + H+ + 1-Hydroxy-2-methyl-2-butenyl 4-diphosphate -> H2O + NAD + DMAPP  (cytosol)